Organism: Triticum dicoccoides
Source: MapMan bin assignment (PLAZA 5.0)

Genes assigned to this bin (3):
- TRIDC1AG033220
- TRIDC1BG038580
- TRIDC3BG046540

MapMan bin: Coenzyme metabolism > biotin biosynthesis > 7-keto-8-aminopelargonic acid (KAPA) synthase
Identifier: 7.6.1
Parent bin: Coenzyme metabolism > biotin biosynthesis
